(R,R)-butane-2,3-diol biosynthesis in Clostridium luticellarii

Class: Polyol metabolism. Proteins placed by automatic annotation (unreviewed entries).

Sub-pathway: (R,R)-butane-2,3-diol from pyruvate
Step 2 of 3: acetolactate decarboxylase (EC 4.1.1.5). Genes: alsD (CLLU_04460, A0A2T0BS49)
  (2S)-2-acetolactate + H(+) = (R)-acetoin + CO2 [RHEA:21580]
